Pentose phosphate pathway in Borreliella valaisiana VS116

Class: Carbohydrate degradation. Proteins placed by automatic annotation (unreviewed entries).

Sub-pathway: D-ribose 5-phosphate from D-ribulose 5-phosphate (non-oxidative stage)
Step 1 of 1: ribose-5-phosphate isomerase (EC 5.3.1.6). Genes: rpiA (BVAVS116_0674, D6RW09)
  aldehydo-D-ribose 5-phosphate = D-ribulose 5-phosphate [RHEA:14657]

Sub-pathway: D-ribulose 5-phosphate from D-glucose 6-phosphate (oxidative stage)
Step 1 of 3: glucose-6-phosphate dehydrogenase (NADP(+)) (EC 1.1.1.49); glucose-6-phosphate dehydrogenase [NAD(P)(+)] (EC 1.1.1.363). Genes: zwf (BVAVS116_0654, D6RYC0)
  D-glucose 6-phosphate + NADP(+) = 6-phospho-D-glucono-1,5-lactone + NADPH + H(+) [RHEA:15841]
Step 2 of 3: 6-phosphogluconolactonase (EC 3.1.1.31). Genes: BVAVS116_0222 (D6RX66)
  6-phospho-D-glucono-1,5-lactone + H2O = 6-phospho-D-gluconate + H(+) [RHEA:12556]
Step 3 of 3: phosphogluconate dehydrogenase (NADP(+)-dependent, decarboxylating) (EC 1.1.1.44). Genes: gnd (BVAVS116_0569, D6RY45)
  6-phospho-D-gluconate + NADP(+) = D-ribulose 5-phosphate + CO2 + NADPH [RHEA:10116]
